Urea cycle in Marivita geojedonensis

Class: Nitrogen metabolism. Proteins placed by automatic annotation (unreviewed entries).

Sub-pathway: L-ornithine and urea from L-arginine
Step 1 of 1: arginase (EC 3.5.3.1). Genes: MGEO_16025 (A0A1X4NHK8)
  L-arginine + H2O = urea + L-ornithine [RHEA:20569]
